TRNA-queuosine biosynthesis in Bacillus aquiflavi

Class: tRNA modification. Proteins placed by automatic annotation (unreviewed entries).

Member: tRNA-guanosine(34) preQ1 transglycosylase (EC 2.4.2.29). Genes: tgt (G4D64_07835, A0A6B3VW21)
  7-aminomethyl-7-carbaguanine + guanosine(34) in tRNA = 7-aminomethyl-7-carbaguanosine(34) in tRNA + guanine [RHEA:24104]
Member: S-adenosylmethionine:tRNA ribosyltransferase-isomerase (EC 2.4.99.17). Genes: queA (G4D64_07840, A0A6B3VTX8)
  7-aminomethyl-7-carbaguanosine(34) in tRNA + S-adenosyl-L-methionine = epoxyqueuosine(34) in tRNA + adenine + L-methionine + 2 H(+) [RHEA:32155]
